Organism: Zea mays
Source: MapMan bin assignment (MapMan store resource 537)

Genes assigned to this bin (2):
- LOC100216834 (uncharacterized LOC100216834)
- LOC100283485 (uncharacterized LOC100283485)

MapMan bin: Protein homeostasis > ubiquitin-proteasome system > 26S proteasome > 20S core particle > beta-type components > component beta type-2
Identifier: 19.2.5.1.2.2
Parent bin: Protein homeostasis > ubiquitin-proteasome system > 26S proteasome > 20S core particle > beta-type components
